Mitochondrial fatty acid beta-oxidation in Cephalopterus ornatus

Class: Lipid metabolism. Proteins placed by automatic annotation (unreviewed entries).

Member: medium-chain acyl-CoA dehydrogenase (EC 1.3.8.7). Genes: Acadm_0 (CEPORN_R13458, A0A7K5TVN5)
  hexanoyl-CoA + oxidized [electron-transfer flavoprotein] + H(+) = (2E)-hexenoyl-CoA + reduced [electron-transfer flavoprotein] [RHEA:43464]
  oxidized [electron-transfer flavoprotein] + hexadecanoyl-CoA + H(+) = (2E)-hexadecenoyl-CoA + reduced [electron-transfer flavoprotein] [RHEA:43448]
  tetradecanoyl-CoA + oxidized [electron-transfer flavoprotein] + H(+) = (2E)-tetradecenoyl-CoA + reduced [electron-transfer flavoprotein] [RHEA:47316]
  dodecanoyl-CoA + oxidized [electron-transfer flavoprotein] + H(+) = (2E)-dodecenoyl-CoA + reduced [electron-transfer flavoprotein] [RHEA:47296]
  a medium-chain 2,3-saturated fatty acyl-CoA + oxidized [electron-transfer flavoprotein] + H(+) = a medium-chain (2E)-enoyl-CoA + reduced [electron-transfer flavoprotein] [RHEA:14477]
  pentanoyl-CoA + oxidized [electron-transfer flavoprotein] + H(+) = (2E)-pentenoyl-CoA + reduced [electron-transfer flavoprotein] [RHEA:43456]
  decanoyl-CoA + oxidized [electron-transfer flavoprotein] + H(+) = (2E)-decenoyl-CoA + reduced [electron-transfer flavoprotein] [RHEA:48176]
  octanoyl-CoA + oxidized [electron-transfer flavoprotein] + H(+) = (2E)-octenoyl-CoA + reduced [electron-transfer flavoprotein] [RHEA:48180]
Member: long-chain-acyl-CoA dehydrogenase (EC 1.3.8.8). Genes: Acadl (CEPORN_R07993, A0A7K5U303)
  hexanoyl-CoA + oxidized [electron-transfer flavoprotein] + H(+) = (2E)-hexenoyl-CoA + reduced [electron-transfer flavoprotein] [RHEA:43464]
  oxidized [electron-transfer flavoprotein] + hexadecanoyl-CoA + H(+) = (2E)-hexadecenoyl-CoA + reduced [electron-transfer flavoprotein] [RHEA:43448]
  tetradecanoyl-CoA + oxidized [electron-transfer flavoprotein] + H(+) = (2E)-tetradecenoyl-CoA + reduced [electron-transfer flavoprotein] [RHEA:47316]
  dodecanoyl-CoA + oxidized [electron-transfer flavoprotein] + H(+) = (2E)-dodecenoyl-CoA + reduced [electron-transfer flavoprotein] [RHEA:47296]
  decanoyl-CoA + oxidized [electron-transfer flavoprotein] + H(+) = (2E)-decenoyl-CoA + reduced [electron-transfer flavoprotein] [RHEA:48176]
  octanoyl-CoA + oxidized [electron-transfer flavoprotein] + H(+) = (2E)-octenoyl-CoA + reduced [electron-transfer flavoprotein] [RHEA:48180]
  a long-chain 2,3-saturated fatty acyl-CoA + oxidized [electron-transfer flavoprotein] + H(+) = a long-chain (2E)-enoyl-CoA + reduced [electron-transfer flavoprotein] [RHEA:17721]
  octadecanoyl-CoA + oxidized [electron-transfer flavoprotein] + H(+) = (2E)-octadecenoyl-CoA + reduced [electron-transfer flavoprotein] [RHEA:47240]
  eicosanoyl-CoA + oxidized [electron-transfer flavoprotein] + H(+) = (2E)-eicosenoyl-CoA + reduced [electron-transfer flavoprotein] [RHEA:47236]
  oxidized [electron-transfer flavoprotein] + (9Z)-octadecenoyl-CoA + H(+) = (2E,9Z)-octadecadienoyl-CoA + reduced [electron-transfer flavoprotein] [RHEA:47300]
  docosanoyl-CoA + oxidized [electron-transfer flavoprotein] + H(+) = (2E)-docosenoyl-CoA + reduced [electron-transfer flavoprotein] [RHEA:47228]
  (5Z)-tetradecenoyl-CoA + oxidized [electron-transfer flavoprotein] + H(+) = (2E,5Z)-tetradecadienoyl-CoA + reduced [electron-transfer flavoprotein] [RHEA:47448]
  tetracosanoyl-CoA + oxidized [electron-transfer flavoprotein] + H(+) = (2E)-tetracosenoyl-CoA + reduced [electron-transfer flavoprotein] [RHEA:47232]
